RNA biosynthesis > RNA polymerase III-dependent transcription > TFIIIb transcription factor complex
Malus domestica, MapMan bin assignment (PLAZA 5.0)

Identifier: 15.4.3
Parent bin: RNA biosynthesis > RNA polymerase III-dependent transcription
Child terms with annotated genes: RNA biosynthesis > RNA polymerase III-dependent transcription > TFIIIb transcription factor complex > component BRF1 (1); RNA biosynthesis > RNA polymerase III-dependent transcription > TFIIIb transcription factor complex > component BDP1 (1)

RNA biosynthesis > RNA polymerase III-dependent transcription > TFIIIb transcription factor complex > component BRF1 (1):
MD04G1033900

RNA biosynthesis > RNA polymerase III-dependent transcription > TFIIIb transcription factor complex > component BDP1 (1):
MD10G1070200
